Solute transport > carrier-mediated transport > DMT superfamily > nucleobase cation transporter (UPS)
Arabidopsis thaliana, MapMan bin assignment (PLAZA 5.0)

Identifier: 24.2.1.2
Parent bin: Solute transport > carrier-mediated transport > DMT superfamily

Genes assigned to this bin (5):
- UPS5 (ureide permease 5)
- UPS3 (ureide permease 3)
- UPS4 (ureide permease 4)
- UPS2 (ureide permease 2)
- UPS1 (ureide permease 1)
